A KEGG organism pathway
Organism: Herpetosiphon aurantiacus (Prokaryotes > Bacteria > Chloroflexota > Herpetosiphon)
The steps and any description are KEGG's general ones. This genome's genes are matched to them by orthology.

Reactions
* 5-Aminopentanoate <=> 5-Oxopentanoate. 5-Aminopentanoate + 2-Oxoglutarate <=> 5-Oxopentanoate + L-Glutamate (R02274, EC 2.6.1.48). Catalysed by 4-aminobutyrate aminotransferase / (S)-3-amino-2-methylpropionate transaminase / 5-aminovalerate transaminase: Haur_2569.
* Glutaryl-CoA => Crotonoyl-CoA. Glutaryl-CoA + Electron-transferring flavoprotein <=> Crotonoyl-CoA + Reduced electron-transferring flavoprotein + CO2 (R02488, EC 1.3.8.6). Catalysed by glutaryl-CoA dehydrogenase: Haur_3470.
* Acetoacetyl-CoA => Acetyl-CoA. 2 Acetyl-CoA <=> CoA + Acetoacetyl-CoA (R00238, EC 2.3.1.9). Catalysed by acetyl-CoA C-acetyltransferase: Haur_0522, Haur_3870.
* L-Lysine <=> D-Lysine (R00460, EC 5.1.1.10). Catalysed by amino-acid racemase: Haur_4559.
* Enzyme N6-(dihydrolipoyl)lysine => Enzyme N6-(lipoyl)lysine. Enzyme N6-(dihydrolipoyl)lysine + NAD+ <=> Enzyme N6-(lipoyl)lysine + NADH + H+ (R07618, EC 1.8.1.4). Catalysed by dihydrolipoyl dehydrogenase: Haur_4513.
* 4-Trimethylammoniobutanal => 4-Trimethylammoniobutanoate. 4-Trimethylammoniobutanal + NAD+ + H2O <=> 4-Trimethylammoniobutanoate + NADH + H+ (R03283, EC 1.2.1.3). Catalysed by aldehyde dehydrogenase (NAD+): Haur_2524, Haur_3788, Haur_3794.

This pathway is Lysine degradation - Herpetosiphon aurantiacus.
KEGG pathway hau00310
Class: Metabolism > Amino acid metabolism
